Methylamine degradation in Achromobacter pestifer

Class: One-carbon metabolism. Proteins placed by automatic annotation (unreviewed entries).

Other members. Genes: mauD (LMG3431_04407, A0A6S6ZIG2), LMG3431_04406 (A0A6S6ZIJ7)
